Nucleotide excision repair - Natrinema longum
KEGG pathway hlo03420
Organism: Natrinema longum (Prokaryotes > Archaea > Methanobacteriota > Natrinema)
Derived from the reference map by orthology, which does not show that the pathway is active here.
Class: Genetic Information Processing > Replication and repair

Nucleotide excision repair (NER) is a mechanism to recognize and repair bulky DNA damage caused by compounds, environmental carcinogens, and exposure to UV-light. In humans hereditary defects in the NER pathway are linked to at least three diseases: xeroderma pigmentosum (XP), Cockayne syndrome (CS), and trichothiodystrophy (TTD). The repair of damaged DNA involves at least 30 polypeptides within two different sub-pathways of NER known as transcription-coupled repair (TCR-NER) and global genome repair (GGR-NER). TCR refers to the expedited repair of lesions located in the actively transcribed strand of genes by RNA polymerase II (RNAP II). In GGR-NER the first step of damage recognition involves XPC-hHR23B complex together with XPE complex (in prokaryotes, uvrAB complex). The following steps of GGR-NER and TCR-NER are similar.

Genes:
uvrA (J0X27_13190): excinuclease ABC subunit UvrA [K03701]
uvrB (J0X27_11040): excinuclease ABC subunit UvrB [K03702]
J0X27_10605: excinuclease ABC subunit C [K03703]
J0X27_06570: ATP-dependent helicase [K03657; EC 5.6.2.4]
ligA (J0X27_10285): NAD-dependent DNA ligase LigA [K01972; EC 6.5.1.2]
J0X27_06925: DEAD/DEAH box helicase [K10843; EC 5.6.2.4]
J0X27_09250: ATP-dependent DNA helicase [K10844; EC 5.6.2.3]
J0X27_10635: ATP-dependent DNA helicase [K10844; EC 5.6.2.3]
J0X27_06260: single-stranded DNA binding protein [K07466]
J0X27_07750: DNA polymerase sliding clamp [K04802]
J0X27_01615: ATP-dependent DNA ligase [K10747; EC 6.5.1.1, 6.5.1.6, 6.5.1.7]
